Organism: Hydrogenophaga crocea. Proteins placed by automatic annotation (unreviewed entries).

Member: glycine hydroxymethyltransferase (EC 2.1.2.1). Genes: glyA (G9Q37_04410, A0A6G8IEL0)
  (6R)-5,10-methylene-5,6,7,8-tetrahydrofolate + glycine + H2O = (6S)-5,6,7,8-tetrahydrofolate + L-serine [RHEA:15481]
Member: methylenetetrahydrofolate reductase (NADH) (EC 1.5.1.54); methylenetetrahydrofolate reductase [NAD(P)H] (EC 1.5.1.20). Genes: metF (G9Q37_19360, A0A6G8IM93)
  (6S)-5-methyl-5,6,7,8-tetrahydrofolate + NAD(+) = (6R)-5,10-methylene-5,6,7,8-tetrahydrofolate + NADH + H(+) [RHEA:19821]
Member: methylenetetrahydrofolate dehydrogenase (NADP(+)) (EC 1.5.1.5); methenyltetrahydrofolate cyclohydrolase (EC 3.5.4.9). Genes: folD (G9Q37_08760, A0A6G8IGB7)
  (6R)-5,10-methylene-5,6,7,8-tetrahydrofolate + NADP(+) = (6R)-5,10-methenyltetrahydrofolate + NADPH [RHEA:22812]
  (6R)-5,10-methenyltetrahydrofolate + H2O = (6R)-10-formyltetrahydrofolate + H(+) [RHEA:23700]

Pathway: tetrahydrofolate interconversion (one-carbon metabolism) in Hydrogenophaga crocea.
